# Protein homeostasis > ubiquitin-proteasome system > ubiquitin-fold protein conjugation > ubiquitin conjugation (ubiquitylation) > ubiquitin-ligase E3 activities > RBR-type E3 ligase activities > E3 ubiquitin ligase (ARA54)

Organism: Chara braunii
Source: MapMan bin assignment (PLAZA 5.0)

Genes assigned to this bin (2):
- CBR_g37671
- CBR_g40898

Identifier: 19.2.2.1.4.4.2
Parent bin: Protein homeostasis > ubiquitin-proteasome system > ubiquitin-fold protein conjugation > ubiquitin conjugation (ubiquitylation) > ubiquitin-ligase E3 activities > RBR-type E3 ligase activities
